Pathway: Fatty acid degradation - Harmonia axyridis (harlequin ladybird)
KEGG pathway haxr00071
Organism: Harmonia axyridis (harlequin ladybird) (Eukaryotes > Animals > Insects > Coleoptera)
Projected from a reference pathway through KEGG orthologs, so not all of it need apply to this organism.
Only part of this genome's gene assignments is listed here.
Class: Metabolism > Lipid metabolism

beta-Oxidation (module M00087, complete in this genome)
Step 1: Palmitoyl-CoA => trans-Hexadec-2-enoyl-CoA. Palmitoyl-CoA + FAD <=> trans-Hexadec-2-enoyl-CoA + FADH2 (R01279, EC 1.3.8.7, 1.3.8.9). Catalysed by acyl-CoA dehydrogenase: Mcad (123672836); very long chain acyl-CoA dehydrogenase: Acadvl (123683005).
Step 2: trans-Hexadec-2-enoyl-CoA <=> (S)-3-Hydroxyhexadecanoyl-CoA. (S)-3-Hydroxyhexadecanoyl-CoA <=> trans-Hexadec-2-enoyl-CoA + H2O (R04738, EC 4.2.1.17). Catalysed by enoyl-CoA hydratase: Echs1 (123681990); enoyl-CoA hydratase / long-chain 3-hydroxyacyl-CoA dehydrogenase: Mtpalpha (123678896).
Step 3: (S)-3-Hydroxyhexadecanoyl-CoA <=> 3-Oxopalmitoyl-CoA. (S)-3-Hydroxyhexadecanoyl-CoA + NAD+ <=> 3-Oxopalmitoyl-CoA + NADH + H+ (R04737, EC 1.1.1.211, 1.1.1.35). Catalysed by 3-hydroxyacyl-CoA dehydrogenase: 123683468, 123683485; enoyl-CoA hydratase / long-chain 3-hydroxyacyl-CoA dehydrogenase: Mtpalpha.
Step 4: 3-Oxopalmitoyl-CoA <=> Tetradecanoyl-CoA + Acetyl-CoA. Tetradecanoyl-CoA + Acetyl-CoA <=> CoA + 3-Oxopalmitoyl-CoA (R03991, EC 2.3.1.16). Catalysed by acetyl-CoA acyltransferase 2: yip2 (123671310); acetyl-CoA acyltransferase: Mtpbeta (123680462).
Step 5: Tetradecanoyl-CoA => trans-Tetradec-2-enoyl-CoA. Tetradecanoyl-CoA + FAD <=> trans-Tetradec-2-enoyl-CoA + FADH2 (R03990, EC 1.3.8.7, 1.3.8.9). Catalysed by acyl-CoA dehydrogenase: Mcad; very long chain acyl-CoA dehydrogenase: Acadvl.
Step 6: trans-Tetradec-2-enoyl-CoA <=> (S)-3-Hydroxytetradecanoyl-CoA. (S)-3-Hydroxytetradecanoyl-CoA <=> trans-Tetradec-2-enoyl-CoA + H2O (R04740, EC 4.2.1.17). Catalysed by enoyl-CoA hydratase: Echs1; enoyl-CoA hydratase / long-chain 3-hydroxyacyl-CoA dehydrogenase: Mtpalpha.
Step 7: (S)-3-Hydroxytetradecanoyl-CoA <=> 3-Oxotetradecanoyl-CoA. (S)-3-Hydroxytetradecanoyl-CoA + NAD+ <=> 3-Oxotetradecanoyl-CoA + NADH (R04739, EC 1.1.1.211, 1.1.1.35). Catalysed by 3-hydroxyacyl-CoA dehydrogenase: 123683468, 123683485; enoyl-CoA hydratase / long-chain 3-hydroxyacyl-CoA dehydrogenase: Mtpalpha.
Step 8: 3-Oxotetradecanoyl-CoA <=> Lauroyl-CoA + Acetyl-CoA. Lauroyl-CoA + Acetyl-CoA <=> CoA + 3-Oxotetradecanoyl-CoA (R03858, EC 2.3.1.16). Catalysed by acetyl-CoA acyltransferase 2: yip2; acetyl-CoA acyltransferase: Mtpbeta.
Step 9: Lauroyl-CoA => 2-trans-Dodecenoyl-CoA. Lauroyl-CoA + FAD <=> 2-trans-Dodecenoyl-CoA + FADH2 (R03857, EC 1.3.8.7). Catalysed by acyl-CoA dehydrogenase: Mcad.
Step 10: 2-trans-Dodecenoyl-CoA <=> (S)-3-Hydroxydodecanoyl-CoA. (S)-3-Hydroxydodecanoyl-CoA <=> 2-trans-Dodecenoyl-CoA + H2O (R04170, EC 4.2.1.17). Catalysed by enoyl-CoA hydratase: Echs1; enoyl-CoA hydratase / long-chain 3-hydroxyacyl-CoA dehydrogenase: Mtpalpha.
Step 11: (S)-3-Hydroxydodecanoyl-CoA <=> 3-Oxododecanoyl-CoA. (S)-3-Hydroxydodecanoyl-CoA + NAD+ <=> 3-Oxododecanoyl-CoA + NADH + H+ (R04741, EC 1.1.1.211, 1.1.1.35). Catalysed by 3-hydroxyacyl-CoA dehydrogenase: 123683468, 123683485; enoyl-CoA hydratase / long-chain 3-hydroxyacyl-CoA dehydrogenase: Mtpalpha.
Step 12: 3-Oxododecanoyl-CoA <=> Decanoyl-CoA + Acetyl-CoA. Decanoyl-CoA + Acetyl-CoA <=> CoA + 3-Oxododecanoyl-CoA (R04742, EC 2.3.1.16). Catalysed by acetyl-CoA acyltransferase 2: yip2; acetyl-CoA acyltransferase: Mtpbeta.
Step 13: Decanoyl-CoA => trans-Dec-2-enoyl-CoA. Decanoyl-CoA + FAD <=> trans-Dec-2-enoyl-CoA + FADH2 (R04754, EC 1.3.8.7). Catalysed by acyl-CoA dehydrogenase: Mcad.
Step 14: trans-Dec-2-enoyl-CoA <=> (S)-Hydroxydecanoyl-CoA. (S)-Hydroxydecanoyl-CoA <=> trans-Dec-2-enoyl-CoA + H2O (R04744, EC 4.2.1.17). Catalysed by enoyl-CoA hydratase: Echs1; enoyl-CoA hydratase / long-chain 3-hydroxyacyl-CoA dehydrogenase: Mtpalpha.
Step 15: (S)-Hydroxydecanoyl-CoA <=> 3-Oxodecanoyl-CoA. (S)-Hydroxydecanoyl-CoA + NAD+ <=> 3-Oxodecanoyl-CoA + NADH + H+ (R04743, EC 1.1.1.211, 1.1.1.35). Catalysed by 3-hydroxyacyl-CoA dehydrogenase: 123683468, 123683485; enoyl-CoA hydratase / long-chain 3-hydroxyacyl-CoA dehydrogenase: Mtpalpha.
Step 16: 3-Oxodecanoyl-CoA <=> Octanoyl-CoA + Acetyl-CoA. Octanoyl-CoA + Acetyl-CoA <=> CoA + 3-Oxodecanoyl-CoA (R03778, EC 2.3.1.16). Catalysed by acetyl-CoA acyltransferase 2: yip2; acetyl-CoA acyltransferase: Mtpbeta.
Step 17: Octanoyl-CoA => trans-Oct-2-enoyl-CoA. Octanoyl-CoA + FAD <=> trans-Oct-2-enoyl-CoA + FADH2 (R03777, EC 1.3.8.7). Catalysed by acyl-CoA dehydrogenase: Mcad.
Step 18: trans-Oct-2-enoyl-CoA <=> (S)-3-Hydroxyoctanoyl-CoA. (S)-3-Hydroxyoctanoyl-CoA <=> trans-Oct-2-enoyl-CoA + H2O (R04746, EC 4.2.1.17). Catalysed by enoyl-CoA hydratase: Echs1; enoyl-CoA hydratase / long-chain 3-hydroxyacyl-CoA dehydrogenase: Mtpalpha.
Step 19: (S)-3-Hydroxyoctanoyl-CoA <=> 3-Oxooctanoyl-CoA. (S)-3-Hydroxyoctanoyl-CoA + NAD+ <=> 3-Oxooctanoyl-CoA + NADH + H+ (R04745, EC 1.1.1.211, 1.1.1.35). Catalysed by 3-hydroxyacyl-CoA dehydrogenase: 123683468, 123683485; enoyl-CoA hydratase / long-chain 3-hydroxyacyl-CoA dehydrogenase: Mtpalpha.
Step 20: 3-Oxooctanoyl-CoA <=> Hexanoyl-CoA + Acetyl-CoA. Hexanoyl-CoA + Acetyl-CoA <=> CoA + 3-Oxooctanoyl-CoA (R04747, EC 2.3.1.16). Catalysed by acetyl-CoA acyltransferase 2: yip2; acetyl-CoA acyltransferase: Mtpbeta.
Step 21: Hexanoyl-CoA => trans-Hex-2-enoyl-CoA. Hexanoyl-CoA + FAD <=> trans-Hex-2-enoyl-CoA + FADH2 (R04751, EC 1.3.8.1, 1.3.8.5, 1.3.8.7). Catalysed by butyryl-CoA dehydrogenase: 123682986; acyl-CoA dehydrogenase: Mcad; short-chain 2-methylacyl-CoA dehydrogenase: 123674101.
Step 22: trans-Hex-2-enoyl-CoA <=> (S)-Hydroxyhexanoyl-CoA. (S)-Hydroxyhexanoyl-CoA <=> trans-Hex-2-enoyl-CoA + H2O (R04749, EC 4.2.1.17). Catalysed by enoyl-CoA hydratase: Echs1; enoyl-CoA hydratase / long-chain 3-hydroxyacyl-CoA dehydrogenase: Mtpalpha.
Step 23: (S)-Hydroxyhexanoyl-CoA <=> 3-Oxohexanoyl-CoA. (S)-Hydroxyhexanoyl-CoA + NAD+ <=> 3-Oxohexanoyl-CoA + NADH + H+ (R04748, EC 1.1.1.211, 1.1.1.35). Catalysed by 3-hydroxyacyl-CoA dehydrogenase: 123683468, 123683485; enoyl-CoA hydratase / long-chain 3-hydroxyacyl-CoA dehydrogenase: Mtpalpha.
Step 24: 3-Oxohexanoyl-CoA <=> Butanoyl-CoA + Acetyl-CoA. Acetyl-CoA + Butanoyl-CoA <=> CoA + 3-Oxohexanoyl-CoA (R01177, EC 2.3.1.16, 2.3.1.9). Catalysed by acetyl-CoA C-acetyltransferase: Acat1 (123676079); acetyl-CoA acyltransferase 2: yip2; acetyl-CoA acyltransferase: Mtpbeta.
Step 25: Butanoyl-CoA => Crotonoyl-CoA. Butanoyl-CoA + FAD <=> FADH2 + Crotonoyl-CoA (R01175, EC 1.3.8.1, 1.3.8.7). Catalysed by butyryl-CoA dehydrogenase: 123682986; acyl-CoA dehydrogenase: Mcad; short-chain 2-methylacyl-CoA dehydrogenase: 123674101.
Step 26: Crotonoyl-CoA <=> (S)-3-Hydroxybutanoyl-CoA. (S)-3-Hydroxybutanoyl-CoA <=> Crotonoyl-CoA + H2O (R03026, EC 4.2.1.17). Catalysed by enoyl-CoA hydratase: Echs1; enoyl-CoA hydratase / long-chain 3-hydroxyacyl-CoA dehydrogenase: Mtpalpha.
Step 27: (S)-3-Hydroxybutanoyl-CoA <=> Acetoacetyl-CoA. (S)-3-Hydroxybutanoyl-CoA + NAD+ <=> Acetoacetyl-CoA + NADH + H+ (R01975, EC 1.1.1.35). Catalysed by 3-hydroxyacyl-CoA dehydrogenase: 123683468, 123683485.
Step 28: Acetoacetyl-CoA <=> Acetyl-CoA. 2 Acetyl-CoA <=> CoA + Acetoacetyl-CoA (R00238, EC 2.3.1.16, 2.3.1.9). Catalysed by acetyl-CoA C-acetyltransferase: Acat1; acetyl-CoA acyltransferase 2: yip2; acetyl-CoA acyltransferase: Mtpbeta.

Further reactions
- Hexadecanoic acid <=> Palmitoyl-CoA. ATP + Hexadecanoic acid + CoA <=> AMP + Palmitoyl-CoA + Diphosphate (R01280, EC 6.2.1.3). Catalysed by long-chain-fatty-acid---CoA ligase: Acsl (123678581); long-chain-fatty-acid---CoA ligase: bgm (123686409).
- L-Palmitoylcarnitine => Palmitoyl-CoA. Palmitoyl-CoA + L-Carnitine <=> CoA + L-Palmitoylcarnitine (R01923, EC 2.3.1.21). Catalysed by carnitine O-palmitoyltransferase 1, liver isoform: whd (123672740); carnitine O-palmitoyltransferase 2: CPT2 (123686376).
- Glutaryl-CoA => Crotonoyl-CoA. Glutaryl-CoA + FAD <=> FADH2 + Crotonoyl-CoA + CO2 (R02487, EC 1.3.8.6). Catalysed by glutaryl-CoA dehydrogenase: 123676835.
- Primary alcohol <=> Aldehyde. Primary alcohol + NAD+ <=> Aldehyde + NADH + H+ (R00623, EC 1.1.1.1). Catalysed by S-(hydroxymethyl)glutathione dehydrogenase / alcohol dehydrogenase: Fdh (123672735).
- Aldehyde <=> Fatty acid. Aldehyde + NAD+ + H2O <=> Fatty acid + NADH + H+ (R00631, EC 1.2.1.3). Catalysed by aldehyde dehydrogenase (NAD+): 123675514, 123681657, 123682976, 123687641; aldehyde dehydrogenase family 7 member A1: Aldh7A1 (123675987).

Modules complete in this genome
- beta-Oxidation, acyl-CoA synthesis (M00086)
- beta-Oxidation (M00087)
